AGORA2 Bifidobacterium adolescentis ERR2230153, a genome-scale metabolic model of Bifidobacterium adolescentis ERR2230153: subsystems with one or two reactions

- 4-nitrophenyl phosphate(2-) + Water -> proton + hydrogenphosphate + 4-Hydroxynitrobenzene, p-Nitrophenol in the cytosol. 4-Nitrophenyl phosphate phosphohydrolase (EC 3.1.3.1, 3.1.3.2, 3.1.3.41), encoded by ERR2230153.contigs.RAST.CDS.116 or ERR2230153.contigs.RAST.CDS.52.
Subsystem: Aminobenzoate degradation

- D-arabino-6-Phospho-hex-3-ulose <-> D-Fructose 6-phosphate in the cytosol. 6-phospho-3-hexuloisomerase (EC 5.3.1.27), encoded by ERR2230153.contigs.RAST.CDS.757.
Subsystem: Methane metabolism

- acyl carrier protein + Acetyl-CoA <-> Acetyl-ACP + Coenzyme A in the cytosol. Acetyl Coenzyme A Acp Transacylase (EC 2.3.1.38), no gene assigned.
- acyl carrier protein + Malonyl-CoA <-> Coenzyme A + Malonyl-[acyl-carrier protein] in the cytosol. Malonyl Coenzyme A-Acp Transacylase (EC 2.3.1.85), no gene assigned.
Subsystem: Fatty acid oxidation

- Holocarboxylase (biotin covalent bound to Lys residue of apoC) + ATP + Bicarbonate -> ADP + Carboxybiotin-carboxyl-carrier protein + proton + hydrogenphosphate in the cytosol. biotin-carboxyl-carrier-protein:carbon-dioxide ligase (ADP-forming), encoded by (ERR2230153.contigs.RAST.CDS.1018 or ERR2230153.contigs.RAST.CDS.480) and unknown gene and (ERR2230153.contigs.RAST.CDS.480 or ERR2230153.contigs.RAST.CDS.1018) and unknown gene.
Subsystem: Biotin metabolism

- 2-Carboxy-2,5-dihydro-5-oxofuran-2-acetate + proton -> 5-Oxo-4,5-dihydrofuran-2-acetate + Carbon dioxide in the cytosol. 4-carboxymuconolactone decarboxylase (EC 4.1.1.44), encoded by ERR2230153.contigs.RAST.CDS.1544 or ERR2230153.contigs.RAST.CDS.1569 or ERR2230153.contigs.RAST.CDS.1677.
Subsystem: Benzoate degradation

- dUTP + Water -> dUMP + proton + Diphosphate in the cytosol. DUTP Diphosphatase (EC 3.6.1.-, 3.6.1.23, 3.6.1.9), encoded by ERR2230153.contigs.RAST.CDS.931.
Subsystem: Pyrimidine catabolism

- dTTP + D-Glucose 1-phosphate + proton -> dTDP-glucose(2-) + Diphosphate in the cytosol. Glucose-1-Phosphate Thymidylyltransferase (EC 2.7.7.24), encoded by ERR2230153.contigs.RAST.CDS.23.
- dTDP-glucose(2-) -> dTDP-4-dehydro-6-deoxy-alpha-D-glucose(2-) + Water in the cytosol. DTDPglucose 4, 6-Dehydratase (EC 4.2.1.46), encoded by ERR2230153.contigs.RAST.CDS.24 or ERR2230153.contigs.RAST.CDS.291.
Subsystem: Nucleotide sugar metabolism

- hydrogenphosphate + Sucrose <-> D-Fructose + D-Glucose 1-phosphate in the cytosol. Glucosyltransferase IV, reversible (EC 2.4.1.-), encoded by ERR2230153.contigs.RAST.CDS.483.
Subsystem: Lipopolysaccharide biosynthesis

- L-Glutamyl-tRNA(Glu) + proton + Nicotinamide adenine dinucleotide phosphate - reduced -> L-Glutamate 1-semialdehyde + Nicotinamide adenine dinucleotide phosphate + tRNA (Glu) in the cytosol. glutamyl-tRNA reductase (EC 1.2.1.70), no gene assigned.
- ATP + L-glutamate + tRNA (Glu) -> AMP + L-Glutamyl-tRNA(Glu) + Diphosphate in the cytosol. Glutamyl-tRNA synthetase (EC 6.1.1.17), encoded by ERR2230153.contigs.RAST.CDS.619.
Subsystem: tRNA Charging

- GTP + Water -> 7,8-dihydroneopterin 3-triphosphate(4-) + Formate + proton in the cytosol. GTP Cyclohydrolase I (EC 3.5.4.16), encoded by ERR2230153.contigs.RAST.CDS.1168.
Subsystem: Tetrahydrobiopterin metabolism

- Carbon dioxide + Water <-> proton + Bicarbonate in the cytosol. Carboxylic Acid Dissociation (EC 4.2.1.1), encoded by ERR2230153.contigs.RAST.CDS.413.
Subsystem: Miscellaneous

- proton + (S)-lactaldehyde + Nicotinamide adenine dinucleotide - reduced <-> (S)-propane-1,2-diol + Nicotinamide adenine dinucleotide in the cytosol. lacaldehyde reductase (S-propane-1,2-diol forming) (EC 1.1.1.77), encoded by ERR2230153.contigs.RAST.CDS.1161.
- 2-phosphonatoglycolate(3-) + Water -> glycolate + hydrogenphosphate in the cytosol. Phosphoglycolate Phosphatase (EC 3.1.3.18), encoded by ERR2230153.contigs.RAST.CDS.1636.
Subsystem: Glyoxylate and dicarboxylate metabolism

- Water + Diphosphate -> proton + 2 hydrogenphosphate in the cytosol. Inorganic Diphosphatase (EC 3.6.1.1), encoded by ERR2230153.contigs.RAST.CDS.336.
Subsystem: Oxidative phosphorylation

- ATP + Lipoate <-> lipoyl-AMP(1-) + Diphosphate in the cytosol. RE1944 (EC 2.3.1.65), encoded by ERR2230153.contigs.RAST.CDS.222.
Subsystem: Lipoate metabolism

- Hydrogen peroxide + Reduced thioredoxin -> 2 Water + Oxidized thioredoxin in the cytosol. hydrogen peroxide reductase (thioredoxin) (EC 1.11.1.7), encoded by ERR2230153.contigs.RAST.CDS.210.
Subsystem: ROS detoxification

- proton + Nicotinamide adenine dinucleotide phosphate - reduced + Oxidized thioredoxin <-> Nicotinamide adenine dinucleotide phosphate + Reduced thioredoxin in the cytosol. Thioredoxin reductase (EC 1.8.1.9), encoded by ERR2230153.contigs.RAST.CDS.393.
Subsystem: Sulfur metabolism